Organism: Isoptericola jiangsuensis. Proteins placed by automatic annotation (unreviewed entries).

Member: N-acylneuraminate cytidylyltransferase (EC 2.7.7.43). Genes: ATJ88_2787 (A0A2A9F0X2)
  an N-acylneuraminate + CTP = a CMP-N-acyl-beta-neuraminate + diphosphate [RHEA:11344]

Pathway: N-acetylneuraminate metabolism (amino-sugar metabolism) in Isoptericola jiangsuensis.
